Peptidoglycan degradation in Yersinia thracica

Class: Cell wall degradation. Proteins placed by automatic annotation (unreviewed entries).

Member. Genes: mpaA (ERS008472_03012, A0A0T9QAI2)
  L-alanyl-gamma-D-glutamyl-meso-2,6-diaminopimelate + H2O = L-alanyl-D-glutamate + meso-2,6-diaminopimelate [RHEA:28398]
